# Protein homeostasis > proteolysis > serine-type peptidase activities > S10-class serine carboxypeptidase (SCPL)

Organism: Cardamine hirsuta
Source: MapMan bin assignment (PLAZA 5.0)

Genes assigned to this bin (51):
CARHR066310 CARHR082730 CARHR084950 CARHR257100 CARHR218250 CARHR015540 CARHR066340 CARHR292790 CARHR066360 CARHR053300 CARHR238480 CARHR035490 CARHR184500 CARHR190550 CARHR066290 CARHR027580 CARHR130020 CARHR292780 CARHR204880 CARHR066330 CARHR150960 CARHR184710 CARHR196560 CARHR066300 CARHR292760
CARHR190330 CARHR238650 CARHR092450 CARHR127540 CARHR011270 CARHR066320 CARHR051560 CARHR035510 CARHR101720 CARHR292750 CARHR076070 CARHR130030 CARHR204910 CARHR204900 CARHR291500 CARHR183480 CARHR147910 CARHR292800 CARHR084900 CARHR184700 CARHR032990 CARHR008120 CARHR086790 CARHR051550 CARHR221840
CARHR120600

Identifier: 19.4.2.2
Parent bin: Protein homeostasis > proteolysis > serine-type peptidase activities
